Benzoate degradation - Vitreoscilla filiformis
KEGG pathway vff00362
Organism: Vitreoscilla filiformis (Prokaryotes > Bacteria > Betaproteobacteria > Vitreoscilla)
Derived from the reference map by orthology, which does not show that the pathway is active here.
Class: Metabolism > Xenobiotics biodegradation and metabolism

Catechol meta-cleavage, catechol => acetyl-CoA / 4-methylcatechol => propanoyl-CoA (module M00569, complete in this genome):
1. Catechol => 2-Hydroxymuconate semialdehyde. Catechol + Oxygen <=> 2-Hydroxymuconate semialdehyde (R00816, EC 1.13.11.2). Catalysed by catechol 2,3-dioxygenase: VITFI_CDS1389.
2. 2-Hydroxymuconate semialdehyde => 2-Hydroxymuconate. 2-Hydroxymuconate semialdehyde + NAD+ + H2O <=> 2-Hydroxymuconate + NADH + H+ (R02762, EC 1.2.1.85). Catalysed by aminomuconate-semialdehyde/2-hydroxymuconate-6-semialdehyde dehydrogenase: VITFI_CDS1391.
3. 2-Hydroxymuconate <=> gamma-Oxalocrotonate (R03966, EC 5.3.2.6). Catalysed by 4-oxalocrotonate tautomerase: VITFI_CDS1377.
4. gamma-Oxalocrotonate => 2-Hydroxy-2,4-pentadienoate. gamma-Oxalocrotonate <=> 2-Hydroxy-2,4-pentadienoate + CO2 (R02602, EC 4.1.1.77). Catalysed by 2-oxo-3-hexenedioate decarboxylase: VITFI_CDS1371.
  Alternative to steps 2-4: 2-Hydroxymuconate semialdehyde => 2-Hydroxy-2,4-pentadienoate. 2-Hydroxy-2,4-pentadienoate + Formate <=> 2-Hydroxymuconate semialdehyde + H2O (R02604, EC 3.7.1.9). Catalysed by 2-hydroxymuconate-semialdehyde hydrolase: VITFI_CDS1372.
5. 2-Hydroxy-2,4-pentadienoate => 4-Hydroxy-2-oxopentanoate. 2-Hydroxy-2,4-pentadienoate + H2O <=> 4-Hydroxy-2-oxopentanoate (R02601, EC 4.2.1.80). Catalysed by 2-oxopent-4-enoate/cis-2-oxohex-4-enoate hydratase: VITFI_CDS1370.
6. 4-Hydroxy-2-oxopentanoate => Pyruvate + Acetaldehyde. Acetaldehyde + Pyruvate <=> 4-Hydroxy-2-oxopentanoate (R00750, EC 4.1.3.39). Catalysed by 4-hydroxy-2-oxovalerate/4-hydroxy-2-oxohexanoate aldolase: VITFI_CDS1376.
7. Acetaldehyde <=> Acetyl-CoA. Acetaldehyde + CoA + NAD+ <=> Acetyl-CoA + NADH + H+ (R00228, EC 1.2.1.10). Catalysed by acetaldehyde/propanal dehydrogenase: VITFI_CDS1375.
8. New starting compound: 4-Methylcatechol => 2-Hydroxy-5-methyl-cis,cis-muconic semialdehyde. 4-Methylcatechol + Oxygen <=> 2-Hydroxy-5-methyl-cis,cis-muconic semialdehyde (R05295, EC 1.13.11.2). Catalysed by catechol 2,3-dioxygenase: VITFI_CDS1389.
9. 2-Hydroxy-5-methyl-cis,cis-muconic semialdehyde => 2-Hydroxy-5-methyl-cis,cis-muconate. 2-Hydroxy-5-methyl-cis,cis-muconic semialdehyde + NAD+ + H2O <=> 2-Hydroxy-5-methyl-cis,cis-muconate + NADH + H+ (R05353, EC 1.2.1.85). Catalysed by aminomuconate-semialdehyde/2-hydroxymuconate-6-semialdehyde dehydrogenase: VITFI_CDS1391.
10. 2-Hydroxy-5-methyl-cis,cis-muconate <=> 2-Oxo-5-methyl-cis-muconate (R05389, EC 5.3.2.6). Catalysed by 4-oxalocrotonate tautomerase: VITFI_CDS1377.
11. 2-Oxo-5-methyl-cis-muconate => 2-Hydroxy-cis-hex-2,4-dienoate. 2-Oxo-5-methyl-cis-muconate <=> 2-Hydroxy-cis-hex-2,4-dienoate + CO2 (R05374, EC 4.1.1.77). Catalysed by 2-oxo-3-hexenedioate decarboxylase: VITFI_CDS1371.
  Alternative to steps 9-11: 2-Hydroxy-5-methyl-cis,cis-muconic semialdehyde => 2-Hydroxy-cis-hex-2,4-dienoate. 2-Hydroxy-5-methyl-cis,cis-muconic semialdehyde + H2O <=> Formate + 2-Hydroxy-cis-hex-2,4-dienoate (R05865, EC 3.7.1.9). Catalysed by 2-hydroxymuconate-semialdehyde hydrolase: VITFI_CDS1372.
12. 2-Hydroxy-cis-hex-2,4-dienoate => 4-Hydroxy-2-oxohexanoic acid. 2-Hydroxy-cis-hex-2,4-dienoate + H2O <=> 4-Hydroxy-2-oxohexanoic acid (R05864, EC 4.2.1.132). Catalysed by 2-oxopent-4-enoate/cis-2-oxohex-4-enoate hydratase: VITFI_CDS1370.
13. 4-Hydroxy-2-oxohexanoic acid => Pyruvate + Propanal. Propanal + Pyruvate <=> 4-Hydroxy-2-oxohexanoic acid (R05298, EC 4.1.3.43). Catalysed by 4-hydroxy-2-oxovalerate/4-hydroxy-2-oxohexanoate aldolase: VITFI_CDS1376.
14. Propanal => Propanoyl-CoA. Propanal + NAD+ + CoA <=> Propanoyl-CoA + NADH + H+ (R09097, EC 1.2.1.87). Catalysed by acetaldehyde/propanal dehydrogenase: VITFI_CDS1375.

Benzene degradation, benzene => catechol (module M00548, complete in this genome):
1. Benzene => Phenol. Benzene + Oxygen + NADH + H+ <=> Phenol + NAD+ + H2O (R10042, EC 1.14.13.244). Catalysed by phenol/toluene 2-monooxygenase (NADH) P3/A3: VITFI_CDS1384; phenol/toluene 2-monooxygenase (NADH) P1/A1: VITFI_CDS1382; phenol/toluene 2-monooxygenase (NADH) P2/A2: VITFI_CDS1383; phenol/toluene 2-monooxygenase (NADH) P4/A4: VITFI_CDS1385; phenol/toluene 2-monooxygenase (NADH) P5/A5: VITFI_CDS1386; phenol/toluene 2-monooxygenase (NADH) P0/A0: VITFI_CDS1381.
2. Phenol => Catechol. Phenol + Oxygen + NADH + H+ <=> Catechol + NAD+ + H2O (R10043, EC 1.14.13.244). Catalysed by phenol/toluene 2-monooxygenase (NADH) P3/A3: VITFI_CDS1384; phenol/toluene 2-monooxygenase (NADH) P1/A1: VITFI_CDS1382; phenol/toluene 2-monooxygenase (NADH) P2/A2: VITFI_CDS1383; phenol/toluene 2-monooxygenase (NADH) P4/A4: VITFI_CDS1385; phenol/toluene 2-monooxygenase (NADH) P5/A5: VITFI_CDS1386; phenol/toluene 2-monooxygenase (NADH) P0/A0: VITFI_CDS1381.

Further reactions:
  Cyclohexane-1-carboxylate => trans-4-Hydroxycyclohexanecarboxylate. Cyclohexane-1-carboxylate + 2 Reduced ferredoxin + Oxygen + 2 H+ <=> trans-4-Hydroxycyclohexanecarboxylate + 2 Oxidized ferredoxin + H2O (R13327, EC 1.14.15.40). Catalysed by 3-phenylpropionate/trans-cinnamate dioxygenase ferredoxin reductase component: VITFI_CDS3231; ferredoxin, 2Fe-2S: VITFI_CDS1634, VITFI_CDS1660, VITFI_CDS1942, VITFI_CDS3232.
  3-Oxoadipyl-CoA => Succinyl-CoA + Acetyl-CoA. Succinyl-CoA + Acetyl-CoA <=> CoA + 3-Oxoadipyl-CoA (R00829, EC 2.3.1.16, 2.3.1.174). Catalysed by acetyl-CoA acyltransferase: VITFI_CDS2852; 3-oxoadipyl-CoA thiolase: VITFI_CDS1606, VITFI_CDS3417.
  2-Carboxy-2,5-dihydro-5-oxofuran-2-acetate <=> 2-Oxo-2,3-dihydrofuran-5-acetate. 2-Carboxy-2,5-dihydro-5-oxofuran-2-acetate <=> 2-Oxo-2,3-dihydrofuran-5-acetate + CO2 (R03470, EC 4.1.1.44). Catalysed by 4-carboxymuconolactone decarboxylase: VITFI_CDS0303, VITFI_CDS2871.
  3,4-Dihydroxybenzoate => 4-Carboxy-2-hydroxymuconate semialdehyde. 3,4-Dihydroxybenzoate + Oxygen <=> 4-Carboxy-2-hydroxymuconate semialdehyde (R01632, EC 1.13.11.8). Catalysed by protocatechuate 4,5-dioxygenase, alpha chain: VITFI_CDS0352, VITFI_CDS3223; protocatechuate 4,5-dioxygenase, beta chain: VITFI_CDS0353, VITFI_CDS3224.
  Parapyruvate => Pyruvate. Parapyruvate <=> 2 Pyruvate (R00008, EC 4.1.3.17). Catalysed by 4-hydroxy-4-methyl-2-oxoglutarate aldolase: VITFI_CDS3221.
  Benzoyl-CoA => 2,3-Epoxy-2,3-dihydrobenzoyl-CoA. Benzoyl-CoA + NADPH + H+ + Oxygen <=> 2,3-Epoxy-2,3-dihydrobenzoyl-CoA + NADP+ + H2O (R09555, EC 1.14.13.208). Catalysed by benzoyl-CoA 2,3-epoxidase subunit A: VITFI_CDS1589; benzoyl-CoA 2,3-epoxidase subunit B: VITFI_CDS1569, VITFI_CDS1590.
  2,3-Epoxy-2,3-dihydrobenzoyl-CoA => 3,4-Didehydroadipyl-CoA semialdehyde. 2,3-Epoxy-2,3-dihydrobenzoyl-CoA + 2 H2O <=> 3,4-Didehydroadipyl-CoA semialdehyde + Formate (R09556, EC 4.1.2.44). Catalysed by benzoyl-CoA-dihydrodiol lyase: VITFI_CDS1592.
  3,4-Didehydroadipyl-CoA semialdehyde => 3,4-Didehydroadipyl-CoA. 3,4-Didehydroadipyl-CoA semialdehyde + NADP+ + H2O <=> 3,4-Didehydroadipyl-CoA + NADPH + H+ (R09554, EC 1.2.1.77). Catalysed by 3,4-dehydroadipyl-CoA semialdehyde dehydrogenase: VITFI_CDS1598.
  3-Hydroxypimeloyl-CoA => 3-Oxopimeloyl-CoA. 3-Hydroxypimeloyl-CoA + NAD+ <=> 3-Oxopimeloyl-CoA + NADH + H+ (R05305, EC 1.1.1.35). Catalysed by 3-hydroxyacyl-CoA dehydrogenase: VITFI_CDS2853.
  3-Oxopimeloyl-CoA => Glutaryl-CoA. 3-Oxopimeloyl-CoA + CoA <=> Glutaryl-CoA + Acetyl-CoA (R05586, EC 2.3.1.16). Catalysed by acetyl-CoA acyltransferase: VITFI_CDS2852.
  Glutaryl-CoA => Crotonoyl-CoA. Glutaryl-CoA + Electron-transferring flavoprotein <=> Crotonoyl-CoA + Reduced electron-transferring flavoprotein + CO2 (R02488, EC 1.3.8.6). Catalysed by glutaryl-CoA dehydrogenase: VITFI_CDS2991.
  Crotonoyl-CoA => (S)-3-Hydroxybutanoyl-CoA. (S)-3-Hydroxybutanoyl-CoA <=> Crotonoyl-CoA + H2O (R03026, EC 4.2.1.17). Catalysed by enoyl-CoA hydratase: VITFI_CDS3210.
  (S)-3-Hydroxybutanoyl-CoA => Acetoacetyl-CoA. (S)-3-Hydroxybutanoyl-CoA + NADP+ <=> Acetoacetyl-CoA + NADPH + H+ (R01976, EC 1.1.1.157). Catalysed by 3-hydroxybutyryl-CoA dehydrogenase: VITFI_CDS1587, VITFI_CDS2577, VITFI_CDS3426.
  Acetoacetyl-CoA => Acetyl-CoA. 2 Acetyl-CoA <=> CoA + Acetoacetyl-CoA (R00238, EC 2.3.1.16, 2.3.1.9). Catalysed by acetyl-CoA C-acetyltransferase: VITFI_CDS1170, VITFI_CDS1506, VITFI_CDS2052, VITFI_CDS3129; acetyl-CoA acyltransferase: VITFI_CDS2852.
  Benzoate => Benzoyl-CoA. ATP + Benzoate + CoA <=> AMP + Diphosphate + Benzoyl-CoA (R01422, EC 6.2.1.25). Catalysed by benzoate-CoA ligase: VITFI_CDS1599.
  3-Hydroxybenzoate => 2,5-Dihydroxybenzoate. 3-Hydroxybenzoate + Oxygen + NADH + H+ <=> 2,5-Dihydroxybenzoate + NAD+ + H2O (R02589, EC 1.14.13.24). Catalysed by 3-hydroxybenzoate 6-monooxygenase: VITFI_CDS3374.
  2-Hydroxy-2-hydropyrone-4,6-dicarboxylate => 2-Pyrone-4,6-dicarboxylate. 2-Hydroxy-2-hydropyrone-4,6-dicarboxylate + NAD+ <=> 2-Pyrone-4,6-dicarboxylate + NADH + H+ (R04278, EC 1.1.1.312). Catalysed by 2-hydroxy-4-carboxymuconate semialdehyde hemiacetal dehydrogenase: VITFI_CDS3225.
  2-Pyrone-4,6-dicarboxylate => (1E)-4-Oxobut-1-ene-1,2,4-tricarboxylate. 2-Pyrone-4,6-dicarboxylate + H2O <=> (1E)-4-Oxobut-1-ene-1,2,4-tricarboxylate (R04277, EC 3.1.1.57). Catalysed by 2-pyrone-4,6-dicarboxylate lactonase: VITFI_CDS3222.
  (1E)-4-Oxobut-1-ene-1,2,4-tricarboxylate => 4-Carboxy-4-hydroxy-2-oxoadipate. 4-Carboxy-4-hydroxy-2-oxoadipate <=> (1E)-4-Oxobut-1-ene-1,2,4-tricarboxylate + H2O (R04478, EC 4.2.1.83). Catalysed by 4-oxalmesaconate hydratase: VITFI_CDS2859.
  4-Carboxy-4-hydroxy-2-oxoadipate <=> Oxaloacetate + Pyruvate (R00350, EC 4.1.3.17). Catalysed by 4-hydroxy-4-methyl-2-oxoglutarate aldolase: VITFI_CDS3221.
  2-Hydroxy-2-hydropyrone-4,6-dicarboxylate => 2-Pyrone-4,6-dicarboxylate. 2-Hydroxy-2-hydropyrone-4,6-dicarboxylate + NADP+ <=> 2-Pyrone-4,6-dicarboxylate + NADPH + H+ (R04279, EC 1.1.1.312). Catalysed by 2-hydroxy-4-carboxymuconate semialdehyde hemiacetal dehydrogenase: VITFI_CDS3225.
  3-Sulfocatechol => 2-Hydroxymuconate. 3-Sulfocatechol + Oxygen + H2O <=> 2-Hydroxymuconate + Sulfite (R07795, EC 1.13.11.2). Catalysed by catechol 2,3-dioxygenase: VITFI_CDS1389.

Modules complete in this genome:
  Benzene degradation, benzene => catechol (M00548)
  Catechol meta-cleavage, catechol => acetyl-CoA / 4-methylcatechol => propanoyl-CoA (M00569)
